Organism: Medicago truncatula
Source: MtruncatulaCyc table of 20230103 (computationally predicted pathway/genome database)

Reactions in order:
1. ATP + 4-amino-2-methyl-5-pyrimidinemethanol => H+ + ADP + 4-amino-2-methyl-5-(phosphooxymethyl)pyrimidine (EC 2.7.1.49)
   enzyme: hydroxymethylpyrimidine kinase, encoded by MtrunA17_Chr2g0277511
2. 4-amino-2-methyl-5-(phosphooxymethyl)pyrimidine + ATP => 4-amino-2-methyl-5-(diphosphooxymethyl)pyrimidine + ADP (EC 2.7.4.7)
   enzyme: phosphomethylpyrimidine kinase, encoded by MtrunA17_Chr2g0277511

Genes (1): MtrunA17_Chr2g0277511

Pathway name: hydroxymethylpyrimidine salvage

Identifier: PWY-6910
Synonyms: HMP salvage
Pathway class: Thiamine Diphosphate Salvage
Linked pathways: 4-amino-2-methyl-5-(diphosphooxymethyl)pyrimidine -> hydroxymethylpyrimidine salvage -> 4-amino-2-methyl-5-diphosphomethylpyrimidine biosynthesis I
Evidence in the reference record: experimental

Summary (from the reference record of this pathway):
General Background Thiamin diphosphate, also known as vitamin B1, is known to play a fundamental role in energy metabolism. It is an essential cofactor for a variety of enzymes such as transketolase, pyruvate dehydrogenase, pyruvate decarboxylase, and α-ketoglutarate dehydrogenase [PMID 15326535]. Its discovery followed from the original early research on the anti-beriberi factor found in rice bran. Beriberi, a neurological disease, was particularly prevalent in Asia, where the refining of rice resulted in the removal of the thiamin-containing husk. Thiamin is synthesized de novo by microorganisms, plants and some lower eukaryotes (e.g. Plasmodium), but not by higher eukaryotes, which must obtain it through their diet. About This Pathway Since the de novo biosynthesis of thiamin diphosphate is a very complex process, many organisms possess various salvage pathways thart enable them to rescue thiamin fragments obtained from the environment. This pathway describes the salvage of hydroxymethylpyrimidine (HMP), a degradation product of thiamin that can be generated by thiaminase enzymes. The salvaged HMP is phosphorylated to form 4-amino-2-methyl-5-diphosphomethylpyrimidine, which is incorporated into the de novo thiamin biosynthetic pathway [PMID 18054064]. In most cases the salvage reaction is catalyzed by the biosynthetic enzyme that catalyzes the following reaction, which is part of the de novo pathway.
